Organism: Sphingobium quisquiliarum P25. Proteins placed by automatic annotation (unreviewed entries).

Sub-pathway: 3-deoxy-D-manno-octulosonate from D-ribulose 5-phosphate
Step 2 of 3: 3-deoxy-8-phosphooctulonate synthase (EC 2.5.1.55). Genes: kdsA (L288_04295, T0IKI2)
  D-arabinose 5-phosphate + phosphoenolpyruvate + H2O = 3-deoxy-alpha-D-manno-2-octulosonate-8-phosphate + phosphate [RHEA:14053]

Pathway: 3-deoxy-D-manno-octulosonate biosynthesis (carbohydrate biosynthesis) in Sphingobium quisquiliarum P25.
